Organism: Massilia timonae CCUG 45783. Proteins placed by automatic annotation (unreviewed entries).

Sub-pathway: lipid IV(A) from (3R)-3-hydroxytetradecanoyl-[acyl-carrier-protein] and UDP-N-acetyl-alpha-D-glucosamine
Step 1 of 6: acyl-[acyl-carrier-protein]--UDP-N-acetylglucosamine O-acyltransferase (EC 2.3.1.129). Genes: lpxA (HMPREF9710_02911, K9DTE9)
  a (3R)-hydroxyacyl-[ACP] + UDP-N-acetyl-alpha-D-glucosamine = a UDP-3-O-[(3R)-3-hydroxyacyl]-N-acetyl-alpha-D-glucosamine + holo-[ACP] [RHEA:67812]
Step 2 of 6: UDP-3-O-acyl-N-acetylglucosamine deacetylase (EC 3.5.1.108). Genes: lpxC (HMPREF9710_03321, K9DE04)
  a UDP-3-O-[(3R)-3-hydroxyacyl]-N-acetyl-alpha-D-glucosamine + H2O = a UDP-3-O-[(3R)-3-hydroxyacyl]-alpha-D-glucosamine + acetate [RHEA:67816]
Step 4 of 6: UDP-2,3-diacylglucosamine diphosphatase (EC 3.6.1.54). Genes: lpxH (HMPREF9710_04287, K9DB07)
  UDP-2-N,3-O-bis[(3R)-3-hydroxytetradecanoyl]-alpha-D-glucosamine + H2O = 2-N,3-O-bis[(3R)-3-hydroxytetradecanoyl]-alpha-D-glucosaminyl 1-phosphate + UMP + 2 H(+) [RHEA:25213]
Step 6 of 6: tetraacyldisaccharide 4'-kinase (EC 2.7.1.130). Genes: lpxK (HMPREF9710_03852, K9D8H0)
  a lipid A disaccharide + ATP = a lipid IVA + ADP + H(+) [RHEA:67840]

Pathway: lipid IV(A) biosynthesis (glycolipid biosynthesis) in Massilia timonae CCUG 45783.
